Protein lipoylation via endogenous pathway in Aliidiomarina iranensis

Class: Protein modification. Proteins placed by automatic annotation (unreviewed entries).

Sub-pathway: protein N(6)-(lipoyl)lysine from octanoyl-[acyl-carrier-protein]
Step 1 of 2: lipoyl(octanoyl) transferase (EC 2.3.1.181). Genes: lipB (CWE08_06310, A0A432VX19)
  octanoyl-[ACP] + L-lysyl-[protein] = N(6)-octanoyl-L-lysyl-[protein] + holo-[ACP] + H(+) [RHEA:17665]
Step 2 of 2: lipoyl synthase (EC 2.8.1.8). Genes: lipA (CWE08_06305, A0A432VXA2)
  [[Fe-S] cluster scaffold protein carrying a second [4Fe-4S](2+) cluster] + N(6)-octanoyl-L-lysyl-[protein] + 2 oxidized [2Fe-2S]-[ferredoxin] + 2 S-adenosyl-L-methionine + 4 H(+) = [[Fe-S] cluster scaffold protein] + N(6)-[(R)-dihydrolipoyl]-L-lysyl-[protein] + 4 Fe(3+) + 2 hydrogen sulfide + 2 5'-deoxyadenosine + 2 L-methionine + 2 reduced [2Fe-2S]-[ferredoxin] [RHEA:16585]
